D-myo-inositol (1,4,5)-trisphosphate degradation

Organism: Brassica rapa FPsc
Source: Brapa_FPscCyc table of 20180702 (computationally predicted pathway/genome database)

Reactions in order:
1. H2O + D-myo-inositol (1,4,5)-trisphosphate => D-myo-inositol (1,4)-bisphosphate + phosphate (EC 3.1.3.56; 3.1.3.56-RXN)
   enzyme: Ins(1,4,5)P3 5-phosphatase, encoded by Brara.A00923, Brara.B01956, Brara.C01879, Brara.C02234, Brara.C02617, Brara.E01933, Brara.G02395, Brara.G03062, Brara.H02997, Brara.H03003, Brara.I05441, Brara.J00371, Brara.J00389, Brara.J00527, Brara.K00470
2. D-myo-inositol (1,4)-bisphosphate + H2O => phosphate + 1D-myo-inositol 4-monophosphate (EC 3.1.3.57; 3.1.3.57-RXN)
   enzyme: inositol 1,4-bisphosphate 1-phosphatase, encoded by Brara.B03875, Brara.B03876, Brara.F02279, Brara.F02280, Brara.F02281, Brara.I00764, Brara.I02177
3. 1D-myo-inositol 4-monophosphate + H2O => myo-inositol + phosphate (EC 3.1.3.25; RXN-10952)
   enzyme: inositol-phosphate phosphatase, encoded by Brara.I02729, Brara.H01820, Brara.E03552, Brara.C03013

Genes (26): Brara.A00923, Brara.B01956, Brara.C01879, Brara.C02234, Brara.C02617, Brara.E01933, Brara.G02395, Brara.G03062, Brara.H02997, Brara.H03003, Brara.I05441, Brara.J00371, Brara.J00389, Brara.J00527, Brara.K00470, Brara.B03875, Brara.B03876, Brara.F02279, Brara.F02280, Brara.F02281, Brara.I00764, Brara.I02177, Brara.I02729, Brara.H01820, Brara.E03552, Brara.C03013

Identifier: PWY-6363
Pathway class: Cyclitol Degradation
Linked pathways: myo-inositol -> 3-phosphoinositide biosynthesis -> D-myo-inositol (1,4,5)-trisphosphate biosynthesis; D-myo-inositol (1,4,5)-trisphosphate -> D-myo-inositol (1,4,5)-trisphosphate biosynthesis
Evidence in the reference record: computational

Summary (from the reference record of this pathway):
Summary from MetaCyc: D-myo-inositol (1,4,5)-trisphosphate is a secondary messenger molecule used in signal transduction and lipid signaling in eukaryotic cells. It mediates the biological response of a large number of hormones and neurotransmitters in target cells by regulating calcium release from intracellular stores. D-myo-inositol (1,4,5)-trisphosphate is synthesized by hydrolysis of phosphatidylinositol 4,5-bisphosphate (PIP2), a phospholipid that is located in the plasma membrane, by the action of phospholipase C, as described in D-myo-inositol (1,4,5)-trisphosphate biosynthesis. Once formed, the levels of D-myo-inositol (1,4,5)-trisphosphate are tightly regulated by two mechanisms. In the first mechanism, which is described in this pathway, the compound is dephosphorylated in three successive steps, via D-myo-inositol (1,4)-bisphosphate and 1D-myo-inositol 4-monophosphate [PMID 6285891, 6095097], providing myo-inositol that can be recycled to the plasma membrane as posphatidylinositol. In the second mechanism, D-myo-inositol (1,4,5)-trisphosphate is phosphorylated further to generate additional phosphoinositol compounds, many of which play key roles in various cellular processes (see D-myo-inositol (1,3,4)-trisphosphate biosynthesis).
